A KEGG organism pathway
Organism: Ipomoea nil (Japanese morning glory) (Eukaryotes > Plants > Eudicots > Morning-glory family)
The steps and any description are KEGG's general ones. This genome's genes are matched to them by orthology.

Reactions:
* (6E)-8-Hydroxygeraniol => (6E)-8-Oxogeranial. (6E)-8-Hydroxygeraniol + 2 NADP+ <=> (6E)-8-Oxogeranial + 2 NADPH + 2 H+ (R08499, EC 1.1.1.324). Catalysed by 8-hydroxygeraniol dehydrogenase: 109180303, 109180305, 109172721, 109180302, 109180306, 109180307, 109180300, 109180304, 109180308.
* (-)-Menthone => (+)-Neomenthol. (+)-Neomenthol + NADP+ <=> (-)-Menthone + NADPH + H+ (R02548, EC 1.1.1.208). Catalysed by (+)-neomenthol dehydrogenase: 109177385, 109177386, 109157629, 109157635, 109191651, 109175705, 109175706, 109175708, 109175709.
* Geranyl diphosphate => (-)-alpha-Terpineol. Geranyl diphosphate + H2O <=> (-)-alpha-Terpineol + Diphosphate (R06421, EC 4.2.3.108). Catalysed by 1,8-cineole synthase: 109152208.
* (-)-alpha-Terpineol <=> 1,8-Cineole (R06422, EC 4.2.3.108). Catalysed by 1,8-cineole synthase: 109152208.

The pathway described above: Monoterpenoid biosynthesis - Ipomoea nil (Japanese morning glory)
KEGG pathway ini00902
Class: Metabolism > Metabolism of terpenoids and polyketides

Monoterpenoids (C10 terpenoids) are a group of terpenoids consisting of two isoprene units. They are derived from geranyl diphosphate (GPP). Most monoterpenoids are volatile oils with highly distinctive aromas and flavors, such as essential oils, turpentine, and oleoresins of coniferous plants. This map shows some examples. The monoterpene ketone l-menthone is specifically converted to l-menthol and d-neomenthol in mature peppermint leaves. The iridoids constitute a family of highly oxygenated monoterpenes, mixtures of which are present in many medicinal plants, such as valerian. They are derived from geraniol or nerol via oxidation of a terminal methyl group. The cyclopentane ring of loganin can itself be cleaved in a further P450-dependent step, leading to secologanin, which provides the carbon skeleton for many powerfully bioactive secondary metabolites of indole alkaloids.
